L-arginine degradation via ADI pathway in Actinopolyspora alba

Class: Amino-acid degradation. Proteins placed by automatic annotation (unreviewed entries).

Sub-pathway: carbamoyl phosphate from L-arginine
Step 1 of 2: arginine deiminase (EC 3.5.3.6). Genes: arcA (SAMN04487819_104161, A0A1I1VSY9)
  L-arginine + H2O = L-citrulline + NH4(+) [RHEA:19597]
